AGORA2 Raoultella ornithinolytica ornithinolytica strain S12: Vitamin B6 metabolism
Organism: Raoultella ornithinolytica ornithinolytica strain S12
13 reactions and 12 genes.

- D-Erythrose 4-phosphate + H2O + NAD+ ⇌ 4-Phospho-D-erythronate + 2 H+ + NADH in the cytosol. Erythrose 4-phosphate dehydrogenase (EC 1.2.1.72), encoded by (TE10_RS15300 or TE10_RS13145 or TE10_RS12115) or TE10_RS23685. MetaNetX MNXR1822.
- 4-Phospho-D-erythronate + NAD+ ⇌ H+ + NADH + 2-Oxo-3-hydroxy-4-phosphobutanoate in the cytosol. Erythronate 4-phosphate (4per) dehydrogenase (EC 1.1.1.290), encoded by TE10_RS20465. MetaNetX MNXR4160.
- L-glutamate + 2-Oxo-3-hydroxy-4-phosphobutanoate ⇌ 2-Oxoglutarate + O-Phospho-4-hydroxy-L-threonine in the cytosol. O-Phospho-4-hydroxy-L-threonine:2-oxoglutarate aminotransferase (EC 2.6.1.52), encoded by TE10_RS10405. MetaNetX MNXR32039.
- H2O + O-Phospho-4-hydroxy-L-threonine → 4-Hydroxy-L-threonine + phosphate in the cytosol. 4-Hydroxy-L-threonine synthase (EC 4.2.3.1), encoded by TE10_RS05800. MetaNetX MNXR239.
- NAD+ + O-Phospho-4-hydroxy-L-threonine ⇌ 2-Amino-3-oxo-4-phosphonooxybutyrate + H+ + NADH in the cytosol. NAD-dependent threonine 4-phosphate dehydrogenase (EC 1.1.1.262), encoded by TE10_RS06025. MetaNetX MNXR85368.
- 3-Amino-2-oxopropyl phosphate + 1-deoxy-D-xylulose 5-phosphate → 2 H2O + H+ + Pyridoxine 5-phosphate + phosphate in the cytosol. pyridoxine 5-phosphate synthase (EC 2.6.99.2), encoded by TE10_RS21300. MetaNetX MNXR8716.
- O2 + Pyridoxine 5-phosphate → Hydrogen peroxide + Pyridoxal 5-phosphate in the cytosol. Pyridoxine 5-Phosphate Oxidase (EC 1.4.3.5), encoded by TE10_RS16140. MetaNetX MNXR4138.
- NAD+ + Pyridoxine 5-phosphate → H+ + NADH + Pyridoxal 5-phosphate in the cytosol. pyridoxine 5-phosphate oxidase (anaerboic (EC 1.4.3.5), no gene assigned.
- Glyceraldehyde 3-phosphate + L-glutamine + D-ribulose 5-phosphate(2-) → L-glutamate + 3 H2O + H+ + phosphate + Pyridoxal 5-phosphate in the cytosol. Pyridoxine biosynthesis glutamine amidotransferase (EC 2.4.2.-), no gene assigned. MetaNetX MNXR79873.
- ATP + Pyridoxamine → ADP + H+ + Pyridoxamine 5-phosphate in the cytosol. Pyridoxamine Kinase (EC 2.7.1.35), encoded by TE10_RS20785 or TE10_RS16130. Rhea 25107; KEGG R02493; MetaNetX MNXR103357.
- H2O + O2 + Pyridoxamine 5-phosphate → Hydrogen peroxide + Ammonium + Pyridoxal 5-phosphate in the cytosol. Pyridoxamine 5-Phosphate Oxidase (EC 1.4.3.5), encoded by TE10_RS16140. MetaNetX MNXR84084.
- ATP + Pyridoxal → ADP + H+ + Pyridoxal 5-phosphate in the cytosol. Pyridoxal Kinase (EC 2.7.1.35), encoded by TE10_RS16130 or TE10_RS20785. Rhea 10227; KEGG R00174; MetaNetX MNXR103361.
- ATP + Pyridoxine → ADP + H+ + Pyridoxine 5-phosphate in the cytosol. Pyridoxine Kinase (EC 2.7.1.35), encoded by TE10_RS20785 or TE10_RS16130. Rhea 25111; KEGG R01909; MetaNetX MNXR103362.